Organism: Triticum turgidum
Source: MapMan bin assignment (PLAZA 5.0)

Genes assigned to this bin (2):
- TRITD2Av1G199450
- TRITD2Bv1G162830

MapMan bin: Protein biosynthesis > organelle machinery > plastidial ribosome > small ribosomal subunit proteome > component psPSRP3
Identifier: 17.7.2.2.23
Parent bin: Protein biosynthesis > organelle machinery > plastidial ribosome > small ribosomal subunit proteome
